Type IVB secretion/DNA transfer system in Agrobacterium fabrum C58

Genome GCF_000092025.1 (Alphaproteobacteria); 1 of 7 orthologous groups present.

- DotG, Type IVB secretion/DNA transfer system protein DotG/IcmE, contains pentapeptide repeats (COG1357): ATU_RS04940 (WP_010971318.1, 247 aa), ATU_RS16805 (WP_010973192.1, 111 aa)
Not found in this genome: DotC (COG6034), DotD (COG6035), DotE (COG6036), DotF (COG6037), DotH (COG6038), DotN (COG6039)
